Purine nucleoside salvage in Dorea longicatena

Class: Purine metabolism. Proteins placed by automatic annotation (unreviewed entries).

Member: purine-nucleoside phosphorylase (EC 2.4.2.1). Genes: DW265_11445 (A0A414SS28)
  a purine 2'-deoxy-D-ribonucleoside + phosphate = a purine nucleobase + 2-deoxy-alpha-D-ribose 1-phosphate [RHEA:36431]
